480036.3 (emmamglass/ProbioticsAndWomensHealth): Pantothenate and CoA biosynthesis
Organism: Nocardia blacklockiae
14 reactions and 22 genes.
The model file names no subsystems; reactions are grouped by the subsystem or pathway that their identifiers have in BiGG, VMH, KEGG or MetaCyc, so a group may be only a fragment of its pathway.
Gene identifiers with a prefix, such as ahg:AHOG_18560, appear to be sequence matches in KEGG and can belong to other species.

reaction | equation | compartment | EC | gene rule | PMID
rxn06023_c: CoA:apo-[acyl-carrier-protein] pantetheinephosphotransferase | apo-ACP + CoA ⇌ ACP + Adenosine 3-5-bisphosphate | cytosol | 2.7.8.-, 2.7.8.7 | ahg:AHOG_18560 or nah:F5544_09220 or acti:UA75_21480 or acad:UA74_21000 | -
rxn37906_c: (R)-Pantoate:NADP+ 2-oxidoreductase | Pantoate + NADP ⇌ 2-Dehydropantoate + NADPH + H+ | cytosol | 1.1.1.169 | cai:Caci_3116 or ntp:CRH09_17360 or mnv:MNVI_36400 or gtl:EP073_03675 | -
rxn30578_c: 3-CH3-2-OXOBUTANOATE-OH-CH3-XFER-RXN | H2O + 3-Methyl-2-oxobutanoate + 5-10-Methylenetetrahydrofolate ⇌ Tetrahydrofolate + 2-Dehydropantoate | cytosol | 2.1.2.11 | nod:FOH10_07045 | -
rxn33164_c: Acetolactate Synthase | 2 Pyruvate + H+ → ALCTT + CO2 | cytosol | 2.2.1.6 | nod:FOH10_21870 or ntp:CRH09_38700 or nah:F5544_34530 or rcr:NCTC10994_00952 | -
rxn33637_c: 2,3-Dihydroxy-3-Methylbutanoate:Nadp+ Oxidoreductase (Isomerizing) | NADPH + H+ + ALCTT ⇌ NADP + 2,3-Dihydroxy-isovalerate | cytosol | 1.1.1.86 | ncy:NOCYR_3964 | -
rxn32553_c: 2,3-Dihydroxy-3-methylbutanoate hydro-lyase | 2,3-Dihydroxy-isovalerate → H2O + 3-Methyl-2-oxobutanoate | cytosol | 4.2.1.9 | ntp:CRH09_28515 | -
rxn02128_c: ATP:pantothenate 4'-phosphotransferase | Pantetheine + ATP ⇌ Phosphopantetheine + ADP + H+ | cytosol | 2.7.1.33, 2.7.1.34 | nno:NONO_c04380 or cms:CMS2660 or ntp:CRH09_34050 | -
rxn32643_c: Pantetheine-Phosphate Adenylyltransferase | ATP + Phosphopantetheine → Dephospho-CoA + PPi | cytosol | 2.7.7.3 | ntp:CRH09_28225 | -
rxn33067_c: Dephospho-Coa Kinase | ATP + Dephospho-CoA → ADP + CoA + H+ | cytosol | 2.7.1.24 | ntp:CRH09_13425 | -
rxn03047_c: ATP:pantothenate 4'-phosphotransferase | N-Pantothenoylcysteine + ATP ⇌ ADP + H+ + (R)-4'-Phosphopantothenoyl-L-cysteine | cytosol | 2.7.1.33 | nno:NONO_c04380 or cms:CMS2660 or ntp:CRH09_34050 | -
rxn02341_c: N-[(R)-4'-Phosphopantothenoyl]-L-cysteine carboxy-lyase | (R)-4'-Phosphopantothenoyl-L-cysteine + H+ → Phosphopantetheine + CO2 | cytosol | 4.1.1.36 | ase:ACPL_1542 or nno:NONO_c45130 | -
R03018_c: ATP:pantothenate 4-phosphotransferase | H2O [cytosol] + ATP [cytosol] + PAN [extracellular] → ADP [cytosol] + Phosphate [cytosol] + H+ [cytosol] + PAN [cytosol] | several | - | - | -
rxn12510_c: ATP:pantothenate 4'-phosphotransferase | PAN + ATP ⇌ ADP + H+ + 4-phosphopantothenate | cytosol | 2.7.1.33 | nno:NONO_c04380 or cms:CMS2660 or ntp:CRH09_34050 | -
rxn09177_c: (R)-4'-Phosphopantothenate:L-Cysteine Ligase | 4-phosphopantothenate + CTP + L-Cysteine → PPi + CMP + 2 H+ + (R)-4'-Phosphopantothenoyl-L-cysteine | cytosol | 6.3.2.5 | nno:NONO_c45130 | -